A KEGG organism pathway
Organism: Paenibacillus konkukensis (Prokaryotes > Bacteria > Bacilli > Paenibacillus)
Genes are placed on KEGG's reference pathway by orthology. The organism may not use every step.

[Genes]
eno_1 (SK3146_00608): Enolase [K01689; EC 4.2.1.11]
eno_2 (SK3146_03503): Enolase [K01689; EC 4.2.1.11]
pnp (SK3146_06683): Polyribonucleotide nucleotidyltransferase [K00962; EC 2.7.7.8]
rhlE (SK3146_03848): ATP-dependent RNA helicase RhlE [K11927; EC 5.6.2.7]
rnr (SK3146_03500): Ribonuclease R [K12573; EC 3.1.13.1]
cshA_1 (SK3146_01972): DEAD-box ATP-dependent RNA helicase CshA [K05592; EC 5.6.2.7]
cshA_2 (SK3146_03345): DEAD-box ATP-dependent RNA helicase CshA [K05592; EC 5.6.2.7]
recQ (SK3146_03356): ATP-dependent DNA helicase RecQ [K03654; EC 5.6.2.4]
SK3146_04120: hypothetical protein [K03628]
rny (SK3146_06711): Ribonuclease Y [K18682; EC 3.1.-.-]
rnjA_1 (SK3146_05609): Ribonuclease J 1 [K12574; EC 3.1.-.-]
rnjA_2 (SK3146_06693): Ribonuclease J 1 [K12574; EC 3.1.-.-]
pfkA (SK3146_01984): 6-phosphofructokinase [K00850; EC 2.7.1.11]
dnaK (SK3146_06262): Chaperone protein DnaK [K04043]
groL_1 (SK3146_03180): 60 kDa chaperonin [K04077; EC 5.6.1.7]
hfq (SK3146_00834): RNA-binding protein Hfq [K03666]
ppk (SK3146_02295): Polyphosphate kinase [K00937; EC 2.7.4.1]

The pathway described above: RNA degradation - Paenibacillus konkukensis
KEGG pathway pkp03018
Class: Genetic Information Processing > Folding, sorting and degradation
